Solute transport > channels > anion channel (SLAC)
Lotus japonicus, MapMan bin assignment (PLAZA 5.0)

Identifier: 24.3.10
Parent bin: Solute transport > channels

Genes assigned to this bin (7):
Lj2g0023058, Lj4g0014257, Lj4g0002902, Lj2g0008843, Lj2g0021037, Lj3g0017660, Lj1g0026586
